# Apcs
Organism: Mus musculus (translated from human by orthology)
Identifier: P12246
Protein name: Serum amyloid P-component

Regulation collected from pathway and interaction resources:
1. Ar (Androgen receptor) regulates transcription of Apcs [HTRIdb; PMID 20610535]
2. Tp53 (Cellular tumor antigen p53) induces transcription of Apcs [RegNetwork, TFactS, TRED, TRRUST, DoRothEA confidence A; PMID 15378026]
3. Binding partners, no direction known: Apcs [DIP, HINT, HPRD, IntAct; PMID 19372378, 23850452, 10438598, 12126626, 16036920, 19011614, 21360619, 22396542, 25084341, 3029048, 3172210, 8114934, 9217261]; C4bpa [BioGRID, HPRD; PMID 12100475, 7592941]; Calu [HPRD, SPIKE; PMID 10631319, 16189514]; Fcgr1 [HPRD, SPIKE; PMID 11359830, 16189514]; Fcgr2b [HPRD, SPIKE; PMID 11359830, 16189514]; Fcgr4 [HPRD, SPIKE; PMID 11359830, 16189514]